glysoja_003233 targets
Glycine soja, PlantRegMap

Method: promoter scan with the factor's binding motif, no further support

Genes with the motif in their promoter (659):
glysoja_000221 glysoja_000242 glysoja_000283 glysoja_000388 glysoja_000405 glysoja_000410 glysoja_000428 glysoja_000509 glysoja_000529 glysoja_000574 glysoja_000715 glysoja_000798 glysoja_000799 glysoja_000816 glysoja_000970 glysoja_001090 glysoja_001324 glysoja_001347 glysoja_001415 glysoja_001488 glysoja_001558 glysoja_001605 glysoja_001632 glysoja_001637 glysoja_001646
glysoja_001748 glysoja_001814 glysoja_001983 glysoja_002178 glysoja_002197 glysoja_002489 glysoja_002791 glysoja_003040 glysoja_003062 glysoja_003074 glysoja_003080 glysoja_003081 glysoja_003145 glysoja_003339 glysoja_003349 glysoja_003404 glysoja_003432 glysoja_003555 glysoja_003688 glysoja_003754 glysoja_003823 glysoja_003833 glysoja_003874 glysoja_003883 glysoja_003897
glysoja_004050 glysoja_004056 glysoja_004075 glysoja_004108 glysoja_004139 glysoja_004152 glysoja_004202 glysoja_004287 glysoja_004307 glysoja_004318 glysoja_004458 glysoja_004575 glysoja_004584 glysoja_004592 glysoja_004693 glysoja_004784 glysoja_004798 glysoja_004833 glysoja_005047 glysoja_005106 glysoja_005144 glysoja_005233 glysoja_005360 glysoja_005443 glysoja_005472
glysoja_005487 glysoja_005545 glysoja_005822 glysoja_005850 glysoja_005864 glysoja_005908 glysoja_005916 glysoja_005924 glysoja_006173 glysoja_006192 glysoja_006267 glysoja_006325 glysoja_006452 glysoja_006548 glysoja_006562 glysoja_006630 glysoja_006665 glysoja_006668 glysoja_006804 glysoja_006936 glysoja_006943 glysoja_006944 glysoja_007045 glysoja_007178 glysoja_007232
glysoja_007310 glysoja_007318 glysoja_007345 glysoja_007363 glysoja_007437 glysoja_007509 glysoja_007660 glysoja_007719 glysoja_007739 glysoja_007780 glysoja_008031 glysoja_008048 glysoja_008169 glysoja_008208 glysoja_008310 glysoja_008381 glysoja_008441 glysoja_008575 glysoja_008649 glysoja_008685 glysoja_008712 glysoja_008791 glysoja_008916 glysoja_009019 glysoja_009108
glysoja_009471 glysoja_009500 glysoja_009842 glysoja_009989 glysoja_010026 glysoja_010080 glysoja_010081 glysoja_010098 glysoja_010127 glysoja_010136 glysoja_010175 glysoja_010193 glysoja_010337 glysoja_010338 glysoja_010341 glysoja_010572 glysoja_010584 glysoja_010628 glysoja_010674 glysoja_010695 glysoja_010773 glysoja_010817 glysoja_010854 glysoja_010888 glysoja_010899
glysoja_010911 glysoja_011025 glysoja_011106 glysoja_011135 glysoja_011366 glysoja_011390 glysoja_011484 glysoja_011489 glysoja_011527 glysoja_011533 glysoja_011586 glysoja_011625 glysoja_011633 glysoja_011666 glysoja_011808 glysoja_011949 glysoja_011964 glysoja_012372 glysoja_012485 glysoja_012519 glysoja_012600 glysoja_012626 glysoja_012628 glysoja_012796 glysoja_013060
glysoja_013186 glysoja_013228 glysoja_013349 glysoja_013491 glysoja_013649 glysoja_013724 glysoja_013768 glysoja_013809 glysoja_013829 glysoja_013866 glysoja_013951 glysoja_014192 glysoja_014302 glysoja_014443 glysoja_014464 glysoja_014494 glysoja_014786 glysoja_014820 glysoja_014908 glysoja_014926 glysoja_014993 glysoja_015006 glysoja_015158 glysoja_015164 glysoja_015228
glysoja_015255 glysoja_015281 glysoja_015305 glysoja_015365 glysoja_015379 glysoja_015413 glysoja_015428 glysoja_015432 glysoja_015440 glysoja_015577 glysoja_015702 glysoja_015748 glysoja_015834 glysoja_015883 glysoja_015920 glysoja_015941 glysoja_016041 glysoja_016118 glysoja_016133 glysoja_016138 glysoja_016239 glysoja_016317 glysoja_016330 glysoja_016411 glysoja_016433
glysoja_016457 glysoja_016499 glysoja_016697 glysoja_016795 glysoja_016798 glysoja_016822 glysoja_016916 glysoja_016927 glysoja_017060 glysoja_017082 glysoja_017104 glysoja_017214 glysoja_017226 glysoja_017314 glysoja_017392 glysoja_017396 glysoja_017574 glysoja_017658 glysoja_017662 glysoja_017722 glysoja_017730 glysoja_018035 glysoja_018059 glysoja_018203 glysoja_018230
glysoja_018264 glysoja_018350 glysoja_018366 glysoja_018376 glysoja_018383 glysoja_018388 glysoja_018487 glysoja_018508 glysoja_018520 glysoja_018656 glysoja_018675 glysoja_018859 glysoja_018901 glysoja_019011 glysoja_019211 glysoja_019323 glysoja_019331 glysoja_019371 glysoja_019538 glysoja_019725 glysoja_019742 glysoja_019748 glysoja_019780 glysoja_019802 glysoja_019823
glysoja_019840 glysoja_019892 glysoja_020114 glysoja_020196 glysoja_020445 glysoja_020569 glysoja_020583 glysoja_020595 glysoja_020736 glysoja_020751 glysoja_020831 glysoja_021018 glysoja_021058 glysoja_021072 glysoja_021424 glysoja_021464 glysoja_021486 glysoja_021514 glysoja_021623 glysoja_021628 glysoja_021738 glysoja_021854 glysoja_022004 glysoja_022068 glysoja_022264
glysoja_022408 glysoja_022425 glysoja_022573 glysoja_022588 glysoja_022613 glysoja_022688 glysoja_022712 glysoja_022719 glysoja_022760 glysoja_022809 glysoja_022810 glysoja_022856 glysoja_022954 glysoja_023035 glysoja_023036 glysoja_023039 glysoja_023121 glysoja_023176 glysoja_023221 glysoja_023236 glysoja_023306 glysoja_023325 glysoja_023431 glysoja_023506 glysoja_023572
glysoja_023673 glysoja_023751 glysoja_023782 glysoja_023920 glysoja_023968 glysoja_024040 glysoja_024075 glysoja_024235 glysoja_024335 glysoja_024386 glysoja_024405 glysoja_024482 glysoja_024483 glysoja_024543 glysoja_024645 glysoja_024648 glysoja_024685 glysoja_024700 glysoja_024777 glysoja_024808 glysoja_024820 glysoja_024948 glysoja_025033 glysoja_025099 glysoja_025136
glysoja_025152 glysoja_025492 glysoja_025554 glysoja_025621 glysoja_025624 glysoja_025688 glysoja_025704 glysoja_025831 glysoja_025866 glysoja_025873 glysoja_025885 glysoja_026042 glysoja_026112 glysoja_026170 glysoja_026291 glysoja_026456 glysoja_026489 glysoja_026519 glysoja_026526 glysoja_026561 glysoja_026605 glysoja_026669 glysoja_026688 glysoja_026704 glysoja_026723
glysoja_027091 glysoja_027271 glysoja_027305 glysoja_027309 glysoja_027347 glysoja_027360 glysoja_027525 glysoja_027614 glysoja_027738 glysoja_027817 glysoja_027832 glysoja_027912 glysoja_027927 glysoja_027982 glysoja_028477 glysoja_028480 glysoja_028545 glysoja_028645 glysoja_028675 glysoja_028696 glysoja_028717 glysoja_028793 glysoja_028882 glysoja_028975 glysoja_029027
glysoja_029129 glysoja_029139 glysoja_029148 glysoja_029227 glysoja_029309 glysoja_029315 glysoja_029384 glysoja_029386 glysoja_029430 glysoja_029475 glysoja_029637 glysoja_029678 glysoja_029858 glysoja_029918 glysoja_029993 glysoja_030033 glysoja_030073 glysoja_030083 glysoja_030084 glysoja_030103 glysoja_030218 glysoja_030314 glysoja_030447 glysoja_030509 glysoja_030526
glysoja_030544 glysoja_030592 glysoja_030709 glysoja_030813 glysoja_030973 glysoja_030998 glysoja_031257 glysoja_031262 glysoja_031277 glysoja_031425 glysoja_031506 glysoja_031685 glysoja_031772 glysoja_031819 glysoja_031849 glysoja_031900 glysoja_031915 glysoja_031948 glysoja_032091 glysoja_032138 glysoja_032315 glysoja_032392 glysoja_032456 glysoja_032478 glysoja_032633
glysoja_032733 glysoja_032962 glysoja_033027 glysoja_033062 glysoja_033195 glysoja_033196 glysoja_033207 glysoja_033248 glysoja_033258 glysoja_033291 glysoja_033294 glysoja_033526 glysoja_033527 glysoja_033650 glysoja_033651 glysoja_033766 glysoja_033863 glysoja_033867 glysoja_033961 glysoja_034004 glysoja_034143 glysoja_034212 glysoja_034237 glysoja_034263 glysoja_034306
glysoja_034469 glysoja_034581 glysoja_034598 glysoja_034802 glysoja_034830 glysoja_034851 glysoja_034905 glysoja_034988 glysoja_035005 glysoja_035029 glysoja_035058 glysoja_035139 glysoja_035292 glysoja_035392 glysoja_035457 glysoja_035517 glysoja_035562 glysoja_035577 glysoja_035653 glysoja_035761 glysoja_035834 glysoja_035861 glysoja_035867 glysoja_035955 glysoja_035980
glysoja_036212 glysoja_036264 glysoja_036489 glysoja_036533 glysoja_036663 glysoja_036800 glysoja_036824 glysoja_036897 glysoja_036914 glysoja_036915 glysoja_036981 glysoja_037078 glysoja_037206 glysoja_037213 glysoja_037247 glysoja_037251 glysoja_037304 glysoja_037519 glysoja_037621 glysoja_037688 glysoja_037793 glysoja_037822 glysoja_037839 glysoja_037903 glysoja_037954
glysoja_038017 glysoja_038097 glysoja_038284 glysoja_038308 glysoja_038518 glysoja_038722 glysoja_038748 glysoja_038760 glysoja_038891 glysoja_038903 glysoja_038932 glysoja_038940 glysoja_038990 glysoja_039159 glysoja_039234 glysoja_039260 glysoja_039448 glysoja_039555 glysoja_039739 glysoja_039887 glysoja_040000 glysoja_040129 glysoja_040204 glysoja_040380 glysoja_040381
glysoja_040444 glysoja_040451 glysoja_040485 glysoja_040521 glysoja_040549 glysoja_040601 glysoja_040676 glysoja_040683 glysoja_040695 glysoja_040707 glysoja_040740 glysoja_040760 glysoja_040827 glysoja_040829 glysoja_040870 glysoja_040954 glysoja_041009 glysoja_041093 glysoja_041128 glysoja_041226 glysoja_041268 glysoja_041320 glysoja_041449 glysoja_041452 glysoja_041566
glysoja_041637 glysoja_041785 glysoja_042181 glysoja_042196 glysoja_042317 glysoja_042401 glysoja_042462 glysoja_042644 glysoja_042743 glysoja_042783 glysoja_042877 glysoja_042939 glysoja_042961 glysoja_042995 glysoja_043022 glysoja_043295 glysoja_043297 glysoja_043414 glysoja_043467 glysoja_043600 glysoja_043632 glysoja_043815 glysoja_043907 glysoja_043981 glysoja_044203
glysoja_044257 glysoja_044306 glysoja_044469 glysoja_044480 glysoja_044514 glysoja_044732 glysoja_045000 glysoja_045017 glysoja_045080 glysoja_045294 glysoja_045375 glysoja_045455 glysoja_045668 glysoja_045747 glysoja_046021 glysoja_046069 glysoja_046104 glysoja_046198 glysoja_046237 glysoja_046273 glysoja_046323 glysoja_046348 glysoja_046424 glysoja_046520 glysoja_046885
glysoja_046886 glysoja_046955 glysoja_047031 glysoja_047048 glysoja_047079 glysoja_047081 glysoja_047084 glysoja_047115 glysoja_047129 glysoja_047272 glysoja_047318 glysoja_047336 glysoja_047337 glysoja_047679 glysoja_047778 glysoja_047953 glysoja_048242 glysoja_048394 glysoja_048519 glysoja_048560 glysoja_048666 glysoja_048752 glysoja_049055 glysoja_049176 glysoja_049359
glysoja_049364 glysoja_049409 glysoja_049571 glysoja_049648 glysoja_049767 glysoja_049773 glysoja_049981 glysoja_050040 glysoja_050260
